# Protein homeostasis > ubiquitin-proteasome system > ubiquitin-fold protein deconjugation > RUB deconjugation > COP9 signalosome complex

Organism: Oryza sativa Japonica Group
Source: MapMan bin assignment (MapMan store resource 541)

Protein homeostasis > ubiquitin-proteasome system > ubiquitin-fold protein deconjugation > RUB deconjugation > COP9 signalosome complex > component CSN1 (1):
- LOC4331403 (COP9 signalosome complex subunit 1)

Protein homeostasis > ubiquitin-proteasome system > ubiquitin-fold protein deconjugation > RUB deconjugation > COP9 signalosome complex > component CSN2 (1):
- LOC4326902 (COP9 signalosome complex subunit 2)

Protein homeostasis > ubiquitin-proteasome system > ubiquitin-fold protein deconjugation > RUB deconjugation > COP9 signalosome complex > component CSN3 (1):
LOC4344535

Protein homeostasis > ubiquitin-proteasome system > ubiquitin-fold protein deconjugation > RUB deconjugation > COP9 signalosome complex > component CSN4 (1):
LOC4331948

Protein homeostasis > ubiquitin-proteasome system > ubiquitin-fold protein deconjugation > RUB deconjugation > COP9 signalosome complex > component CSN5 (1):
LOC4337249

Protein homeostasis > ubiquitin-proteasome system > ubiquitin-fold protein deconjugation > RUB deconjugation > COP9 signalosome complex > component CSN6 (1):
LOC4345944

Protein homeostasis > ubiquitin-proteasome system > ubiquitin-fold protein deconjugation > RUB deconjugation > COP9 signalosome complex > component CSN7 (1):
- LOC4343271 (COP9 signalosome complex subunit 7)

Protein homeostasis > ubiquitin-proteasome system > ubiquitin-fold protein deconjugation > RUB deconjugation > COP9 signalosome complex > component CSN8 (1):
LOC4335854

Identifier: 19.2.3.3.1
Parent bin: Protein homeostasis > ubiquitin-proteasome system > ubiquitin-fold protein deconjugation > RUB deconjugation
Child terms with annotated genes: Protein homeostasis > ubiquitin-proteasome system > ubiquitin-fold protein deconjugation > RUB deconjugation > COP9 signalosome complex > component CSN1 (1); Protein homeostasis > ubiquitin-proteasome system > ubiquitin-fold protein deconjugation > RUB deconjugation > COP9 signalosome complex > component CSN2 (1); Protein homeostasis > ubiquitin-proteasome system > ubiquitin-fold protein deconjugation > RUB deconjugation > COP9 signalosome complex > component CSN3 (1); Protein homeostasis > ubiquitin-proteasome system > ubiquitin-fold protein deconjugation > RUB deconjugation > COP9 signalosome complex > component CSN4 (1); Protein homeostasis > ubiquitin-proteasome system > ubiquitin-fold protein deconjugation > RUB deconjugation > COP9 signalosome complex > component CSN5 (1); Protein homeostasis > ubiquitin-proteasome system > ubiquitin-fold protein deconjugation > RUB deconjugation > COP9 signalosome complex > component CSN6 (1); Protein homeostasis > ubiquitin-proteasome system > ubiquitin-fold protein deconjugation > RUB deconjugation > COP9 signalosome complex > component CSN7 (1); Protein homeostasis > ubiquitin-proteasome system > ubiquitin-fold protein deconjugation > RUB deconjugation > COP9 signalosome complex > component CSN8 (1)
